PanModelwithfullOG (Yeast-Species-GEMs, pan): Oxidative phosphorylation (part 4 of 21)
Organism: Saccharomyces cerevisiae S288C
15 reactions and 165 genes.

(continued) (yHAB136_Kazachstania_bromeliacearum@Seq_1574 and yHMPu5000034946_Ambrosiozyma_oregonensis@Seq_515 and COX3 and COX9 and yHAB134_Kazachstania_turicensis@Seq_5330 and COX4 and COX13 and yHMPu5000034614_Saturnispora_silvae@Seq_1649 and COX5A and RIC1 and COX8 and COX7) or (yHAB136_Kazachstania_bromeliacearum@Seq_1574 and yHMPu5000034946_Ambrosiozyma_oregonensis@Seq_515 and COX3 and COX9 and yHAB134_Kazachstania_turicensis@Seq_5330 and COX4 and COX13 and yHMPu5000034631_Martiniozyma_abiesophila@Seq_6996 and COX5A and RIC1 and COX8 and COX7) or (yHAB136_Kazachstania_bromeliacearum@Seq_1574 and yHMPu5000034947_Ambrosiozyma_philentoma@Seq_6097 and COX3 and COX9 and CYC7 and COX4 and COX13 and COX6 and COX5A and RIC1 and COX8 and COX7) or (yHAB136_Kazachstania_bromeliacearum@Seq_1574 and yHMPu5000034947_Ambrosiozyma_philentoma@Seq_6097 and COX3 and COX9 and CYC7 and COX4 and COX13 and yHMPu5000034614_Saturnispora_silvae@Seq_1649 and COX5A and RIC1 and COX8 and COX7) or (yHAB136_Kazachstania_bromeliacearum@Seq_1574 and yHMPu5000034947_Ambrosiozyma_philentoma@Seq_6097 and COX3 and COX9 and CYC7 and COX4 and COX13 and yHMPu5000034631_Martiniozyma_abiesophila@Seq_6996 and COX5A and RIC1 and COX8 and COX7) or (yHAB136_Kazachstania_bromeliacearum@Seq_1574 and yHMPu5000034947_Ambrosiozyma_philentoma@Seq_6097 and COX3 and COX9 and COX23 and COX20 and COX18 and YCR087C-A and COX11 and COX19) or (yHAB136_Kazachstania_bromeliacearum@Seq_1574 and yHMPu5000034947_Ambrosiozyma_philentoma@Seq_6097 and COX3 and COX9 and COX23 and COX20 and COX18 and YCR087C-A and yHMPu5000034631_Martiniozyma_abiesophila@Seq_9324 and COX19) or (yHAB136_Kazachstania_bromeliacearum@Seq_1574 and yHMPu5000034947_Ambrosiozyma_philentoma@Seq_6097 and COX3 and COX9 and yHAB134_Kazachstania_turicensis@Seq_5330 and COX4 and COX13 and COX6 and COX5A and RIC1 and COX8 and COX7) or (yHAB136_Kazachstania_bromeliacearum@Seq_1574 and yHMPu5000034947_Ambrosiozyma_philentoma@Seq_6097 and COX3 and COX9 and yHAB134_Kazachstania_turicensis@Seq_5330 and COX4 and COX13 and yHMPu5000034614_Saturnispora_silvae@Seq_1649 and COX5A and RIC1 and COX8 and COX7) or (yHAB136_Kazachstania_bromeliacearum@Seq_1574 and yHMPu5000034947_Ambrosiozyma_philentoma@Seq_6097 and COX3 and COX9 and yHAB134_Kazachstania_turicensis@Seq_5330 and COX4 and COX13 and yHMPu5000034631_Martiniozyma_abiesophila@Seq_6996 and COX5A and RIC1 and COX8 and COX7) or (yHAB136_Kazachstania_bromeliacearum@Seq_1574 and yHMPu5000035268_Wickerhamomyces_hampshirensis@Seq_433 and COX3 and COX9 and CYC7 and COX4 and COX13 and COX6 and COX5A and RIC1 and COX8 and COX7) or (yHAB136_Kazachstania_bromeliacearum@Seq_1574 and yHMPu5000035268_Wickerhamomyces_hampshirensis@Seq_433 and COX3 and COX9 and CYC7 and COX4 and COX13 and yHMPu5000034614_Saturnispora_silvae@Seq_1649 and COX5A and RIC1 and COX8 and COX7) or (yHAB136_Kazachstania_bromeliacearum@Seq_1574 and yHMPu5000035268_Wickerhamomyces_hampshirensis@Seq_433 and COX3 and COX9 and CYC7 and COX4 and COX13 and yHMPu5000034631_Martiniozyma_abiesophila@Seq_6996 and COX5A and RIC1 and COX8 and COX7) or (yHAB136_Kazachstania_bromeliacearum@Seq_1574 and yHMPu5000035268_Wickerhamomyces_hampshirensis@Seq_433 and COX3 and COX9 and COX23 and COX20 and COX18 and YCR087C-A and COX11 and COX19) or (yHAB136_Kazachstania_bromeliacearum@Seq_1574 and yHMPu5000035268_Wickerhamomyces_hampshirensis@Seq_433 and COX3 and COX9 and COX23 and COX20 and COX18 and YCR087C-A and yHMPu5000034631_Martiniozyma_abiesophila@Seq_9324 and COX19) or (yHAB136_Kazachstania_bromeliacearum@Seq_1574 and yHMPu5000035268_Wickerhamomyces_hampshirensis@Seq_433 and COX3 and COX9 and yHAB134_Kazachstania_turicensis@Seq_5330 and COX4 and COX13 and COX6 and COX5A and RIC1 and COX8 and COX7) or (yHAB136_Kazachstania_bromeliacearum@Seq_1574 and yHMPu5000035268_Wickerhamomyces_hampshirensis@Seq_433 and COX3 and COX9 and yHAB134_Kazachstania_turicensis@Seq_5330 and COX4 and COX13 and yHMPu5000034614_Saturnispora_silvae@Seq_1649 and COX5A and RIC1 and COX8 and COX7) or (yHAB136_Kazachstania_bromeliacearum@Seq_1574 and yHMPu5000035268_Wickerhamomyces_hampshirensis@Seq_433 and COX3 and COX9 and yHAB134_Kazachstania_turicensis@Seq_5330 and COX4 and COX13 and yHMPu5000034631_Martiniozyma_abiesophila@Seq_6996 and COX5A and RIC1 and COX8 and COX7) or (yHAB136_Kazachstania_bromeliacearum@Seq_1574 and yHMPu5000041678_Debaryomyces_prosopidis@Seq_2261 and COX3 and COX9 and CYC7 and COX4 and COX13 and COX6 and COX5A and RIC1 and COX8 and COX7) or (yHAB136_Kazachstania_bromeliacearum@Seq_1574 and yHMPu5000041678_Debaryomyces_prosopidis@Seq_2261 and COX3 and COX9 and CYC7 and COX4 and COX13 and yHMPu5000034614_Saturnispora_silvae@Seq_1649 and COX5A and RIC1 and COX8 and COX7) or (yHAB136_Kazachstania_bromeliacearum@Seq_1574 and yHMPu5000041678_Debaryomyces_prosopidis@Seq_2261 and COX3 and COX9 and CYC7 and COX4 and COX13 and yHMPu5000034631_Martiniozyma_abiesophila@Seq_6996 and COX5A and RIC1 and COX8 and COX7) or (yHAB136_Kazachstania_bromeliacearum@Seq_1574 and yHMPu5000041678_Debaryomyces_prosopidis@Seq_2261 and COX3 and COX9 and COX23 and COX20 and COX18 and YCR087C-A and COX11 and COX19) or (yHAB136_Kazachstania_bromeliacearum@Seq_1574 and yHMPu5000041678_Debaryomyces_prosopidis@Seq_2261 and COX3 and COX9 and COX23 and COX20 and COX18 and YCR087C-A and yHMPu5000034631_Martiniozyma_abiesophila@Seq_9324 and COX19) or (yHAB136_Kazachstania_bromeliacearum@Seq_1574 and yHMPu5000041678_Debaryomyces_prosopidis@Seq_2261 and COX3 and COX9 and yHAB134_Kazachstania_turicensis@Seq_5330 and COX4 and COX13 and COX6 and COX5A and RIC1 and COX8 and COX7) or (yHAB136_Kazachstania_bromeliacearum@Seq_1574 and yHMPu5000041678_Debaryomyces_prosopidis@Seq_2261 and COX3 and COX9 and yHAB134_Kazachstania_turicensis@Seq_5330 and COX4 and COX13 and yHMPu5000034614_Saturnispora_silvae@Seq_1649 and COX5A and RIC1 and COX8 and COX7) or (yHAB136_Kazachstania_bromeliacearum@Seq_1574 and yHMPu5000041678_Debaryomyces_prosopidis@Seq_2261 and COX3 and COX9 and yHAB134_Kazachstania_turicensis@Seq_5330 and COX4 and COX13 and yHMPu5000034631_Martiniozyma_abiesophila@Seq_6996 and COX5A and RIC1 and COX8 and COX7) or (yHAB136_Kazachstania_bromeliacearum@Seq_1663 and COX2 and COX3 and COX9 and CYC7 and COX4 and COX13 and COX6 and COX5A and RIC1 and COX8 and COX7) or (yHAB136_Kazachstania_bromeliacearum@Seq_1663 and COX2 and COX3 and COX9 and CYC7 and COX4 and COX13 and yHMPu5000034614_Saturnispora_silvae@Seq_1649 and COX5A and RIC1 and COX8 and COX7) or (yHAB136_Kazachstania_bromeliacearum@Seq_1663 and COX2 and COX3 and COX9 and CYC7 and COX4 and COX13 and yHMPu5000034631_Martiniozyma_abiesophila@Seq_6996 and COX5A and RIC1 and COX8 and COX7) or (yHAB136_Kazachstania_bromeliacearum@Seq_1663 and COX2 and COX3 and COX9 and COX23 and COX20 and COX18 and YCR087C-A and COX11 and COX19) or (yHAB136_Kazachstania_bromeliacearum@Seq_1663 and COX2 and COX3 and COX9 and COX23 and COX20 and COX18 and YCR087C-A and yHMPu5000034631_Martiniozyma_abiesophila@Seq_9324 and COX19) or (yHAB136_Kazachstania_bromeliacearum@Seq_1663 and COX2 and COX3 and COX9 and yHAB134_Kazachstania_turicensis@Seq_5330 and COX4 and COX13 and COX6 and COX5A and RIC1 and COX8 and COX7) or (yHAB136_Kazachstania_bromeliacearum@Seq_1663 and COX2 and COX3 and COX9 and yHAB134_Kazachstania_turicensis@Seq_5330 and COX4 and COX13 and yHMPu5000034614_Saturnispora_silvae@Seq_1649 and COX5A and RIC1 and COX8 and COX7) or (yHAB136_Kazachstania_bromeliacearum@Seq_1663 and COX2 and COX3 and COX9 and yHAB134_Kazachstania_turicensis@Seq_5330 and COX4 and COX13 and yHMPu5000034631_Martiniozyma_abiesophila@Seq_6996 and COX5A and RIC1 and COX8 and COX7) or (yHAB136_Kazachstania_bromeliacearum@Seq_1663 and Spathaspora_girioi@Seq_4891 and COX3 and COX9 and CYC7 and COX4 and COX13 and COX6 and COX5A and RIC1 and COX8 and COX7) or (yHAB136_Kazachstania_bromeliacearum@Seq_1663 and Spathaspora_girioi@Seq_4891 and COX3 and COX9 and CYC7 and COX4 and COX13 and yHMPu5000034614_Saturnispora_silvae@Seq_1649 and COX5A and RIC1 and COX8 and COX7) or (yHAB136_Kazachstania_bromeliacearum@Seq_1663 and Spathaspora_girioi@Seq_4891 and COX3 and COX9 and CYC7 and COX4 and COX13 and yHMPu5000034631_Martiniozyma_abiesophila@Seq_6996 and COX5A and RIC1 and COX8 and COX7) or (yHAB136_Kazachstania_bromeliacearum@Seq_1663 and Spathaspora_girioi@Seq_4891 and COX3 and COX9 and COX23 and COX20 and COX18 and YCR087C-A and COX11 and COX19) or (yHAB136_Kazachstania_bromeliacearum@Seq_1663 and Spathaspora_girioi@Seq_4891 and COX3 and COX9 and COX23 and COX20 and COX18 and YCR087C-A and yHMPu5000034631_Martiniozyma_abiesophila@Seq_9324 and COX19) or (yHAB136_Kazachstania_bromeliacearum@Seq_1663 and Spathaspora_girioi@Seq_4891 and COX3 and COX9 and yHAB134_Kazachstania_turicensis@Seq_5330 and COX4 and COX13 and COX6 and COX5A and RIC1 and COX8 and COX7) or (yHAB136_Kazachstania_bromeliacearum@Seq_1663 and Spathaspora_girioi@Seq_4891 and COX3 and COX9 and yHAB134_Kazachstania_turicensis@Seq_5330 and COX4 and COX13 and yHMPu5000034614_Saturnispora_silvae@Seq_1649 and COX5A and RIC1 and COX8 and COX7) or (yHAB136_Kazachstania_bromeliacearum@Seq_1663 and Spathaspora_girioi@Seq_4891 and COX3 and COX9 and yHAB134_Kazachstania_turicensis@Seq_5330 and COX4 and COX13 and yHMPu5000034631_Martiniozyma_abiesophila@Seq_6996 and COX5A and RIC1 and COX8 and COX7) or (yHAB136_Kazachstania_bromeliacearum@Seq_1663 and Spathaspora_girioi@Seq_5060 and COX3 and COX9 and CYC7 and COX4 and COX13 and COX6 and COX5A and RIC1 and COX8 and COX7) or (yHAB136_Kazachstania_bromeliacearum@Seq_1663 and Spathaspora_girioi@Seq_5060 and COX3 and COX9 and CYC7 and COX4 and COX13 and yHMPu5000034614_Saturnispora_silvae@Seq_1649 and COX5A and RIC1 and COX8 and COX7) or (yHAB136_Kazachstania_bromeliacearum@Seq_1663 and Spathaspora_girioi@Seq_5060 and COX3 and COX9 and CYC7 and COX4 and COX13 and yHMPu5000034631_Martiniozyma_abiesophila@Seq_6996 and COX5A and RIC1 and COX8 and COX7) or (yHAB136_Kazachstania_bromeliacearum@Seq_1663 and Spathaspora_girioi@Seq_5060 and COX3 and COX9 and COX23 and COX20 and COX18 and YCR087C-A and COX11 and COX19) or (yHAB136_Kazachstania_bromeliacearum@Seq_1663 and Spathaspora_girioi@Seq_5060 and COX3 and COX9 and COX23 and COX20 and COX18 and YCR087C-A and yHMPu5000034631_Martiniozyma_abiesophila@Seq_9324 and COX19) or (yHAB136_Kazachstania_bromeliacearum@Seq_1663 and Spathaspora_girioi@Seq_5060 and COX3 and COX9 and yHAB134_Kazachstania_turicensis@Seq_5330 and COX4 and COX13 and COX6 and COX5A and RIC1 and COX8 and COX7) or (yHAB136_Kazachstania_bromeliacearum@Seq_1663 and Spathaspora_girioi@Seq_5060 and COX3 and COX9 and yHAB134_Kazachstania_turicensis@Seq_5330 and COX4 and COX13 and yHMPu5000034614_Saturnispora_silvae@Seq_1649 and COX5A and RIC1 and COX8 and COX7) or (yHAB136_Kazachstania_bromeliacearum@Seq_1663 and Spathaspora_girioi@Seq_5060 and COX3 and COX9 and yHAB134_Kazachstania_turicensis@Seq_5330 and COX4 and COX13 and yHMPu5000034631_Martiniozyma_abiesophila@Seq_6996 and COX5A and RIC1 and COX8 and COX7) or (yHAB136_Kazachstania_bromeliacearum@Seq_1663 and yHMPu5000034635_Nadsonia_fulvescens@Seq_4348 and COX3 and COX9 and CYC7 and COX4 and COX13 and COX6 and COX5A and RIC1 and COX8 and COX7) or (yHAB136_Kazachstania_bromeliacearum@Seq_1663 and yHMPu5000034635_Nadsonia_fulvescens@Seq_4348 and COX3 and COX9 and CYC7 and COX4 and COX13 and yHMPu5000034614_Saturnispora_silvae@Seq_1649 and COX5A and RIC1 and COX8 and COX7) or (yHAB136_Kazachstania_bromeliacearum@Seq_1663 and yHMPu5000034635_Nadsonia_fulvescens@Seq_4348 and COX3 and COX9 and CYC7 and COX4 and COX13 and yHMPu5000034631_Martiniozyma_abiesophila@Seq_6996 and COX5A and RIC1 and COX8 and COX7) or (yHAB136_Kazachstania_bromeliacearum@Seq_1663 and yHMPu5000034635_Nadsonia_fulvescens@Seq_4348 and COX3 and COX9 and COX23 and COX20 and COX18 and YCR087C-A and COX11 and COX19) or (yHAB136_Kazachstania_bromeliacearum@Seq_1663 and yHMPu5000034635_Nadsonia_fulvescens@Seq_4348 and COX3 and COX9 and COX23 and COX20 and COX18 and YCR087C-A and yHMPu5000034631_Martiniozyma_abiesophila@Seq_9324 and COX19) or (yHAB136_Kazachstania_bromeliacearum@Seq_1663 and yHMPu5000034635_Nadsonia_fulvescens@Seq_4348 and COX3 and COX9 and yHAB134_Kazachstania_turicensis@Seq_5330 and COX4 and COX13 and COX6 and COX5A and RIC1 and COX8 and COX7) or (yHAB136_Kazachstania_bromeliacearum@Seq_1663 and yHMPu5000034635_Nadsonia_fulvescens@Seq_4348 and COX3 and COX9 and yHAB134_Kazachstania_turicensis@Seq_5330 and COX4 and COX13 and yHMPu5000034614_Saturnispora_silvae@Seq_1649 and COX5A and RIC1 and COX8 and COX7) or (yHAB136_Kazachstania_bromeliacearum@Seq_1663 and yHMPu5000034635_Nadsonia_fulvescens@Seq_4348 and COX3 and COX9 and yHAB134_Kazachstania_turicensis@Seq_5330 and COX4 and COX13 and yHMPu5000034631_Martiniozyma_abiesophila@Seq_6996 and COX5A and RIC1 and COX8 and COX7) or (yHAB136_Kazachstania_bromeliacearum@Seq_1663 and yHMPu5000034635_Nadsonia_fulvescens@Seq_5468 and COX3 and COX9 and CYC7 and COX4 and COX13 and COX6 and COX5A and RIC1 and COX8 and COX7) or (yHAB136_Kazachstania_bromeliacearum@Seq_1663 and yHMPu5000034635_Nadsonia_fulvescens@Seq_5468 and COX3 and COX9 and CYC7 and COX4 and COX13 and yHMPu5000034614_Saturnispora_silvae@Seq_1649 and COX5A and RIC1 and COX8 and COX7) or (yHAB136_Kazachstania_bromeliacearum@Seq_1663 and yHMPu5000034635_Nadsonia_fulvescens@Seq_5468 and COX3 and COX9 and CYC7 and COX4 and COX13 and yHMPu5000034631_Martiniozyma_abiesophila@Seq_6996 and COX5A and RIC1 and COX8 and COX7) or (yHAB136_Kazachstania_bromeliacearum@Seq_1663 and yHMPu5000034635_Nadsonia_fulvescens@Seq_5468 and COX3 and COX9 and COX23 and COX20 and COX18 and YCR087C-A and COX11 and COX19) or (yHAB136_Kazachstania_bromeliacearum@Seq_1663 and yHMPu5000034635_Nadsonia_fulvescens@Seq_5468 and COX3 and COX9 and COX23 and COX20 and COX18 and YCR087C-A and yHMPu5000034631_Martiniozyma_abiesophila@Seq_9324 and COX19) or (yHAB136_Kazachstania_bromeliacearum@Seq_1663 and yHMPu5000034635_Nadsonia_fulvescens@Seq_5468 and COX3 and COX9 and yHAB134_Kazachstania_turicensis@Seq_5330 and COX4 and COX13 and COX6 and COX5A and RIC1 and COX8 and COX7) or (yHAB136_Kazachstania_bromeliacearum@Seq_1663 and yHMPu5000034635_Nadsonia_fulvescens@Seq_5468 and COX3 and COX9 and yHAB134_Kazachstania_turicensis@Seq_5330 and COX4 and COX13 and yHMPu5000034614_Saturnispora_silvae@Seq_1649 and COX5A and RIC1 and COX8 and COX7) or (yHAB136_Kazachstania_bromeliacearum@Seq_1663 and yHMPu5000034635_Nadsonia_fulvescens@Seq_5468 and COX3 and COX9 and yHAB134_Kazachstania_turicensis@Seq_5330 and COX4 and COX13 and yHMPu5000034631_Martiniozyma_abiesophila@Seq_6996 and COX5A and RIC1 and COX8 and COX7) or (yHAB136_Kazachstania_bromeliacearum@Seq_1663 and yHMPu5000034635_Nadsonia_fulvescens@Seq_840 and COX3 and COX9 and CYC7 and COX4 and COX13 and COX6 and COX5A and RIC1 and COX8 and COX7) or (yHAB136_Kazachstania_bromeliacearum@Seq_1663 and yHMPu5000034635_Nadsonia_fulvescens@Seq_840 and COX3 and COX9 and CYC7 and COX4 and COX13 and yHMPu5000034614_Saturnispora_silvae@Seq_1649 and COX5A and RIC1 and COX8 and COX7) or (yHAB136_Kazachstania_bromeliacearum@Seq_1663 and yHMPu5000034635_Nadsonia_fulvescens@Seq_840 and COX3 and COX9 and CYC7 and COX4 and COX13 and yHMPu5000034631_Martiniozyma_abiesophila@Seq_6996 and COX5A and RIC1 and COX8 and COX7) or (yHAB136_Kazachstania_bromeliacearum@Seq_1663 and yHMPu5000034635_Nadsonia_fulvescens@Seq_840 and COX3 and COX9 and COX23 and COX20 and COX18 and YCR087C-A and COX11 and COX19) or (yHAB136_Kazachstania_bromeliacearum@Seq_1663 and yHMPu5000034635_Nadsonia_fulvescens@Seq_840 and COX3 and COX9 and COX23 and COX20 and COX18 and YCR087C-A and yHMPu5000034631_Martiniozyma_abiesophila@Seq_9324 and COX19) or (yHAB136_Kazachstania_bromeliacearum@Seq_1663 and yHMPu5000034635_Nadsonia_fulvescens@Seq_840 and COX3 and COX9 and yHAB134_Kazachstania_turicensis@Seq_5330 and COX4 and COX13 and COX6 and COX5A and RIC1 and COX8 and COX7) or (yHAB136_Kazachstania_bromeliacearum@Seq_1663 and yHMPu5000034635_Nadsonia_fulvescens@Seq_840 and COX3 and COX9 and yHAB134_Kazachstania_turicensis@Seq_5330 and COX4 and COX13 and yHMPu5000034614_Saturnispora_silvae@Seq_1649 and COX5A and RIC1 and COX8 and COX7) or (yHAB136_Kazachstania_bromeliacearum@Seq_1663 and yHMPu5000034635_Nadsonia_fulvescens@Seq_840 and COX3 and COX9 and yHAB134_Kazachstania_turicensis@Seq_5330 and COX4 and COX13 and yHMPu5000034631_Martiniozyma_abiesophila@Seq_6996 and COX5A and RIC1 and COX8 and COX7) or (yHAB136_Kazachstania_bromeliacearum@Seq_1663 and yHMPu5000034946_Ambrosiozyma_oregonensis@Seq_515 and COX3 and COX9 and CYC7 and COX4 and COX13 and COX6 and COX5A and RIC1 and COX8 and COX7) or (yHAB136_Kazachstania_bromeliacearum@Seq_1663 and yHMPu5000034946_Ambrosiozyma_oregonensis@Seq_515 and COX3 and COX9 and CYC7 and COX4 and COX13 and yHMPu5000034614_Saturnispora_silvae@Seq_1649 and COX5A and RIC1 and COX8 and COX7) or (yHAB136_Kazachstania_bromeliacearum@Seq_1663 and yHMPu5000034946_Ambrosiozyma_oregonensis@Seq_515 and COX3 and COX9 and CYC7 and COX4 and COX13 and yHMPu5000034631_Martiniozyma_abiesophila@Seq_6996 and COX5A and RIC1 and COX8 and COX7) or (yHAB136_Kazachstania_bromeliacearum@Seq_1663 and yHMPu5000034946_Ambrosiozyma_oregonensis@Seq_515 and COX3 and COX9 and COX23 and COX20 and COX18 and YCR087C-A and COX11 and COX19) or (yHAB136_Kazachstania_bromeliacearum@Seq_1663 and yHMPu5000034946_Ambrosiozyma_oregonensis@Seq_515 and COX3 and COX9 and COX23 and COX20 and COX18 and YCR087C-A and yHMPu5000034631_Martiniozyma_abiesophila@Seq_9324 and COX19) or (yHAB136_Kazachstania_bromeliacearum@Seq_1663 and yHMPu5000034946_Ambrosiozyma_oregonensis@Seq_515 and COX3 and COX9 and yHAB134_Kazachstania_turicensis@Seq_5330 and COX4 and COX13 and COX6 and COX5A and RIC1 and COX8 and COX7) or (yHAB136_Kazachstania_bromeliacearum@Seq_1663 and yHMPu5000034946_Ambrosiozyma_oregonensis@Seq_515 and COX3 and COX9 and yHAB134_Kazachstania_turicensis@Seq_5330 and COX4 and COX13 and yHMPu5000034614_Saturnispora_silvae@Seq_1649 and COX5A and RIC1 and COX8 and COX7) or (yHAB136_Kazachstania_bromeliacearum@Seq_1663 and yHMPu5000034946_Ambrosiozyma_oregonensis@Seq_515 and COX3 and COX9 and yHAB134_Kazachstania_turicensis@Seq_5330 and COX4 and COX13 and yHMPu5000034631_Martiniozyma_abiesophila@Seq_6996 and COX5A and RIC1 and COX8 and COX7) or (yHAB136_Kazachstania_bromeliacearum@Seq_1663 and yHMPu5000034947_Ambrosiozyma_philentoma@Seq_6097 and COX3 and COX9 and CYC7 and COX4 and COX13 and COX6 and COX5A and RIC1 and COX8 and COX7) or (yHAB136_Kazachstania_bromeliacearum@Seq_1663 and yHMPu5000034947_Ambrosiozyma_philentoma@Seq_6097 and COX3 and COX9 and CYC7 and COX4 and COX13 and yHMPu5000034614_Saturnispora_silvae@Seq_1649 and COX5A and RIC1 and COX8 and COX7) or (yHAB136_Kazachstania_bromeliacearum@Seq_1663 and yHMPu5000034947_Ambrosiozyma_philentoma@Seq_6097 and COX3 and COX9 and CYC7 and COX4 and COX13 and yHMPu5000034631_Martiniozyma_abiesophila@Seq_6996 and COX5A and RIC1 and COX8 and COX7) or (yHAB136_Kazachstania_bromeliacearum@Seq_1663 and yHMPu5000034947_Ambrosiozyma_philentoma@Seq_6097 and COX3 and COX9 and COX23 and COX20 and COX18 and YCR087C-A and COX11 and COX19) or (yHAB136_Kazachstania_bromeliacearum@Seq_1663 and yHMPu5000034947_Ambrosiozyma_philentoma@Seq_6097 and COX3 and COX9 and COX23 and COX20 and COX18 and YCR087C-A and yHMPu5000034631_Martiniozyma_abiesophila@Seq_9324 and COX19) or (yHAB136_Kazachstania_bromeliacearum@Seq_1663 and yHMPu5000034947_Ambrosiozyma_philentoma@Seq_6097 and COX3 and COX9 and yHAB134_Kazachstania_turicensis@Seq_5330 and COX4 and COX13 and COX6 and COX5A and RIC1 and COX8 and COX7) or (yHAB136_Kazachstania_bromeliacearum@Seq_1663 and yHMPu5000034947_Ambrosiozyma_philentoma@Seq_6097 and COX3 and COX9 and yHAB134_Kazachstania_turicensis@Seq_5330 and COX4 and COX13 and yHMPu5000034614_Saturnispora_silvae@Seq_1649 and COX5A and RIC1 and COX8 and COX7) or (yHAB136_Kazachstania_bromeliacearum@Seq_1663 and yHMPu5000034947_Ambrosiozyma_philentoma@Seq_6097 and COX3 and COX9 and yHAB134_Kazachstania_turicensis@Seq_5330 and COX4 and COX13 and yHMPu5000034631_Martiniozyma_abiesophila@Seq_6996 and COX5A and RIC1 and COX8 and COX7) or (yHAB136_Kazachstania_bromeliacearum@Seq_1663 and yHMPu5000035268_Wickerhamomyces_hampshirensis@Seq_433 and COX3 and COX9 and CYC7 and COX4 and COX13 and COX6 and COX5A and RIC1 and COX8 and COX7) or (yHAB136_Kazachstania_bromeliacearum@Seq_1663 and yHMPu5000035268_Wickerhamomyces_hampshirensis@Seq_433 and COX3 and COX9 and CYC7 and COX4 and COX13 and yHMPu5000034614_Saturnispora_silvae@Seq_1649 and COX5A and RIC1 and COX8 and COX7) or (yHAB136_Kazachstania_bromeliacearum@Seq_1663 and yHMPu5000035268_Wickerhamomyces_hampshirensis@Seq_433 and COX3 and COX9 and CYC7 and COX4 and COX13 and yHMPu5000034631_Martiniozyma_abiesophila@Seq_6996 and COX5A and RIC1 and COX8 and COX7) or (yHAB136_Kazachstania_bromeliacearum@Seq_1663 and yHMPu5000035268_Wickerhamomyces_hampshirensis@Seq_433 and COX3 and COX9 and COX23 and COX20 and COX18 and YCR087C-A and COX11 and COX19) or (yHAB136_Kazachstania_bromeliacearum@Seq_1663 and yHMPu5000035268_Wickerhamomyces_hampshirensis@Seq_433 and COX3 and COX9 and COX23 and COX20 and COX18 and YCR087C-A and yHMPu5000034631_Martiniozyma_abiesophila@Seq_9324 and COX19) or (yHAB136_Kazachstania_bromeliacearum@Seq_1663 and yHMPu5000035268_Wickerhamomyces_hampshirensis@Seq_433 and COX3 and COX9 and yHAB134_Kazachstania_turicensis@Seq_5330 and COX4 and COX13 and COX6 and COX5A and RIC1 and COX8 and COX7) or (yHAB136_Kazachstania_bromeliacearum@Seq_1663 and yHMPu5000035268_Wickerhamomyces_hampshirensis@Seq_433 and COX3 and COX9 and yHAB134_Kazachstania_turicensis@Seq_5330 and COX4 and COX13 and yHMPu5000034614_Saturnispora_silvae@Seq_1649 and COX5A and RIC1 and COX8 and COX7) or (yHAB136_Kazachstania_bromeliacearum@Seq_1663 and yHMPu5000035268_Wickerhamomyces_hampshirensis@Seq_433 and COX3 and COX9 and yHAB134_Kazachstania_turicensis@Seq_5330 and COX4 and COX13 and yHMPu5000034631_Martiniozyma_abiesophila@Seq_6996 and COX5A and RIC1 and COX8 and COX7) or (yHAB136_Kazachstania_bromeliacearum@Seq_1663 and yHMPu5000041678_Debaryomyces_prosopidis@Seq_2261 and COX3 and COX9 and CYC7 and COX4 and COX13 and COX6 and COX5A and RIC1 and COX8 and COX7) or (yHAB136_Kazachstania_bromeliacearum@Seq_1663 and yHMPu5000041678_Debaryomyces_prosopidis@Seq_2261 and COX3 and COX9 and CYC7 and COX4 and COX13 and yHMPu5000034614_Saturnispora_silvae@Seq_1649 and COX5A and RIC1 and COX8 and COX7) or (yHAB136_Kazachstania_bromeliacearum@Seq_1663 and yHMPu5000041678_Debaryomyces_prosopidis@Seq_2261 and COX3 and COX9 and CYC7 and COX4 and COX13 and yHMPu5000034631_Martiniozyma_abiesophila@Seq_6996 and COX5A and RIC1 and COX8 and COX7) or (yHAB136_Kazachstania_bromeliacearum@Seq_1663 and yHMPu5000041678_Debaryomyces_prosopidis@Seq_2261 and COX3 and COX9 and COX23 and COX20 and COX18 and YCR087C-A and COX11 and COX19) or (yHAB136_Kazachstania_bromeliacearum@Seq_1663 and yHMPu5000041678_Debaryomyces_prosopidis@Seq_2261 and COX3 and COX9 and COX23 and COX20 and COX18 and YCR087C-A and yHMPu5000034631_Martiniozyma_abiesophila@Seq_9324 and COX19) or (yHAB136_Kazachstania_bromeliacearum@Seq_1663 and yHMPu5000041678_Debaryomyces_prosopidis@Seq_2261 and COX3 and COX9 and yHAB134_Kazachstania_turicensis@Seq_5330 and COX4 and COX13 and COX6 and COX5A and RIC1 and COX8 and COX7) or (yHAB136_Kazachstania_bromeliacearum@Seq_1663 and yHMPu5000041678_Debaryomyces_prosopidis@Seq_2261 and COX3 and COX9 and yHAB134_Kazachstania_turicensis@Seq_5330 and COX4 and COX13 and yHMPu5000034614_Saturnispora_silvae@Seq_1649 and COX5A and RIC1 and COX8 and COX7) or (yHAB136_Kazachstania_bromeliacearum@Seq_1663 and yHMPu5000041678_Debaryomyces_prosopidis@Seq_2261 and COX3 and COX9 and yHAB134_Kazachstania_turicensis@Seq_5330 and COX4 and COX13 and yHMPu5000034631_Martiniozyma_abiesophila@Seq_6996 and COX5A and RIC1 and COX8 and COX7) or (yHAB136_Kazachstania_bromeliacearum@Seq_3591 and COX2 and COX3 and COX9 and CYC7 and COX4 and COX13 and COX6 and COX5A and RIC1 and COX8 and COX7) or (yHAB136_Kazachstania_bromeliacearum@Seq_3591 and COX2 and COX3 and COX9 and CYC7 and COX4 and COX13 and yHMPu5000034614_Saturnispora_silvae@Seq_1649 and COX5A and RIC1 and COX8 and COX7) or (yHAB136_Kazachstania_bromeliacearum@Seq_3591 and COX2 and COX3 and COX9 and CYC7 and COX4 and COX13 and yHMPu5000034631_Martiniozyma_abiesophila@Seq_6996 and COX5A and RIC1 and COX8 and COX7) or (yHAB136_Kazachstania_bromeliacearum@Seq_3591 and COX2 and COX3 and COX9 and COX23 and COX20 and COX18 and YCR087C-A and COX11 and COX19) or (yHAB136_Kazachstania_bromeliacearum@Seq_3591 and COX2 and COX3 and COX9 and COX23 and COX20 and COX18 and YCR087C-A and yHMPu5000034631_Martiniozyma_abiesophila@Seq_9324 and COX19) or (yHAB136_Kazachstania_bromeliacearum@Seq_3591 and COX2 and COX3 and COX9 and yHAB134_Kazachstania_turicensis@Seq_5330 and COX4 and COX13 and COX6 and COX5A and RIC1 and COX8 and COX7) or (yHAB136_Kazachstania_bromeliacearum@Seq_3591 and COX2 and COX3 and COX9 and yHAB134_Kazachstania_turicensis@Seq_5330 and COX4 and COX13 and yHMPu5000034614_Saturnispora_silvae@Seq_1649 and COX5A and RIC1 and COX8 and COX7) or (yHAB136_Kazachstania_bromeliacearum@Seq_3591 and COX2 and COX3 and COX9 and yHAB134_Kazachstania_turicensis@Seq_5330 and COX4 and COX13 and yHMPu5000034631_Martiniozyma_abiesophila@Seq_6996 and COX5A and RIC1 and COX8 and COX7) or (yHAB136_Kazachstania_bromeliacearum@Seq_3591 and Spathaspora_girioi@Seq_4891 and COX3 and COX9 and CYC7 and COX4 and COX13 and COX6 and COX5A and RIC1 and COX8 and COX7) or (yHAB136_Kazachstania_bromeliacearum@Seq_3591 and Spathaspora_girioi@Seq_4891 and COX3 and COX9 and CYC7 and COX4 and COX13 and yHMPu5000034614_Saturnispora_silvae@Seq_1649 and COX5A and RIC1 and COX8 and COX7) or (yHAB136_Kazachstania_bromeliacearum@Seq_3591 and Spathaspora_girioi@Seq_4891 and COX3 and COX9 and CYC7 and COX4 and COX13 and yHMPu5000034631_Martiniozyma_abiesophila@Seq_6996 and COX5A and RIC1 and COX8 and COX7) or (yHAB136_Kazachstania_bromeliacearum@Seq_3591 and Spathaspora_girioi@Seq_4891 and COX3 and COX9 and COX23 and COX20 and COX18 and YCR087C-A and COX11 and COX19) or (yHAB136_Kazachstania_bromeliacearum@Seq_3591 and Spathaspora_girioi@Seq_4891 and COX3 and COX9 and COX23 and COX20 and COX18 and YCR087C-A and yHMPu5000034631_Martiniozyma_abiesophila@Seq_9324 and COX19) or (yHAB136_Kazachstania_bromeliacearum@Seq_3591 and Spathaspora_girioi@Seq_4891 and COX3 and COX9 and yHAB134_Kazachstania_turicensis@Seq_5330 and COX4 and COX13 and COX6 and COX5A and RIC1 and COX8 and COX7) or (yHAB136_Kazachstania_bromeliacearum@Seq_3591 and Spathaspora_girioi@Seq_4891 and COX3 and COX9 and yHAB134_Kazachstania_turicensis@Seq_5330 and COX4 and COX13 and yHMPu5000034614_Saturnispora_silvae@Seq_1649 and COX5A and RIC1 and COX8 and COX7) or (yHAB136_Kazachstania_bromeliacearum@Seq_3591 and Spathaspora_girioi@Seq_4891 and COX3 and COX9 and yHAB134_Kazachstania_turicensis@Seq_5330 and COX4 and COX13 and yHMPu5000034631_Martiniozyma_abiesophila@Seq_6996 and COX5A and RIC1 and COX8 and COX7) or (yHAB136_Kazachstania_bromeliacearum@Seq_3591 and Spathaspora_girioi@Seq_5060 and COX3 and COX9 and CYC7 and COX4 and COX13 and COX6 and COX5A and RIC1 and COX8 and COX7) or (yHAB136_Kazachstania_bromeliacearum@Seq_3591 and Spathaspora_girioi@Seq_5060 and COX3 and COX9 and CYC7 and COX4 and COX13 and yHMPu5000034614_Saturnispora_silvae@Seq_1649 and COX5A and RIC1 and COX8 and COX7) or (yHAB136_Kazachstania_bromeliacearum@Seq_3591 and Spathaspora_girioi@Seq_5060 and COX3 and COX9 and CYC7 and COX4 and COX13 and yHMPu5000034631_Martiniozyma_abiesophila@Seq_6996 and COX5A and RIC1 and COX8 and COX7) or (yHAB136_Kazachstania_bromeliacearum@Seq_3591 and Spathaspora_girioi@Seq_5060 and COX3 and COX9 and COX23 and COX20 and COX18 and YCR087C-A and COX11 and COX19) or (yHAB136_Kazachstania_bromeliacearum@Seq_3591 and Spathaspora_girioi@Seq_5060 and COX3 and COX9 and COX23 and COX20 and COX18 and YCR087C-A and yHMPu5000034631_Martiniozyma_abiesophila@Seq_9324 and COX19) or (yHAB136_Kazachstania_bromeliacearum@Seq_3591 and Spathaspora_girioi@Seq_5060 and COX3 and COX9 and yHAB134_Kazachstania_turicensis@Seq_5330 and COX4 and COX13 and COX6 and COX5A and RIC1 and COX8 and COX7) or (yHAB136_Kazachstania_bromeliacearum@Seq_3591 and Spathaspora_girioi@Seq_5060 and COX3 and COX9 and yHAB134_Kazachstania_turicensis@Seq_5330 and COX4 and COX13 and yHMPu5000034614_Saturnispora_silvae@Seq_1649 and COX5A and RIC1 and COX8 and COX7) or (yHAB136_Kazachstania_bromeliacearum@Seq_3591 and Spathaspora_girioi@Seq_5060 and COX3 and COX9 and yHAB134_Kazachstania_turicensis@Seq_5330 and COX4 and COX13 and yHMPu5000034631_Martiniozyma_abiesophila@Seq_6996 and COX5A and RIC1 and COX8 and COX7) or (yHAB136_Kazachstania_bromeliacearum@Seq_3591 and yHMPu5000034635_Nadsonia_fulvescens@Seq_4348 and COX3 and COX9 and CYC7 and COX4 and COX13 and COX6 and COX5A and RIC1 and COX8 and COX7) or (yHAB136_Kazachstania_bromeliacearum@Seq_3591 and yHMPu5000034635_Nadsonia_fulvescens@Seq_4348 and COX3 and COX9 and CYC7 and COX4 and COX13 and yHMPu5000034614_Saturnispora_silvae@Seq_1649 and COX5A and RIC1 and COX8 and COX7) or (yHAB136_Kazachstania_bromeliacearum@Seq_3591 and yHMPu5000034635_Nadsonia_fulvescens@Seq_4348 and COX3 and COX9 and CYC7 and COX4 and COX13 and yHMPu5000034631_Martiniozyma_abiesophila@Seq_6996 and COX5A and RIC1 and COX8 and COX7) or (yHAB136_Kazachstania_bromeliacearum@Seq_3591 and yHMPu5000034635_Nadsonia_fulvescens@Seq_4348 and COX3 and COX9 and COX23 and COX20 and COX18 and YCR087C-A and COX11 and COX19) or (yHAB136_Kazachstania_bromeliacearum@Seq_3591 and yHMPu5000034635_Nadsonia_fulvescens@Seq_4348 and COX3 and COX9 and COX23 and COX20 and COX18 and YCR087C-A and